DUMP biosynthesis in Thermococcus nautili

Class: Pyrimidine metabolism. Proteins placed by automatic annotation (unreviewed entries).

Sub-pathway: dUMP from dCTP (dUTP route)
Step 1 of 2: dCTP deaminase (EC 3.5.4.13). Genes: dcd (BD01_0039, W8NRB5)
  dCTP + H2O + H(+) = dUTP + NH4(+) [RHEA:22680]
